External stimuli response > damage > Pep-elicitor peptide receptor kinase (PEPR)
Chenopodium quinoa, MapMan bin assignment (PLAZA 5.0)

Identifier: 26.8.2
Parent bin: External stimuli response > damage

Genes assigned to this bin (3):
- AUR62000279
- AUR62006627
- LOC110713318 (receptor-like protein kinase)
